# Citrate cycle (TCA cycle) - Tribolium castaneum (red flour beetle)
KEGG pathway tca00020
Organism: Tribolium castaneum (red flour beetle) (Eukaryotes > Animals > Insects > Coleoptera)
Genes are placed on KEGG's reference pathway by orthology. The organism may not use every step.
Class: Metabolism > Carbohydrate metabolism

Citrate cycle (TCA cycle, Krebs cycle) (module M00009, complete in this genome)
1. Acetyl-CoA + Oxaloacetate <=> Citrate. Citrate + CoA <=> Acetyl-CoA + H2O + Oxaloacetate (R00351, EC 2.3.3.1). Catalysed by citrate synthase: 658667, 103313196.
2. Citrate <=> Isocitrate. Citrate <=> cis-Aconitate + H2O (R01325, EC 4.2.1.3). Catalysed by aconitate hydratase: 660804, mAcon1 (663732). Then: Isocitrate <=> cis-Aconitate + H2O (R01900, EC 4.2.1.3). Catalysed by aconitate hydratase: 660804, mAcon1. Alternatively: Citrate <=> Isocitrate (R01324, EC 4.2.1.3). Catalysed by aconitate hydratase: 660804, mAcon1.
3. Isocitrate => 2-Oxoglutarate. Isocitrate + NADP+ <=> Oxalosuccinate + NADPH + H+ (R01899, EC 1.1.1.42). Catalysed by isocitrate dehydrogenase: 661014, 659013, Idh (657289). Then: Oxalosuccinate <=> 2-Oxoglutarate + CO2 (R00268, EC 1.1.1.42). Catalysed by isocitrate dehydrogenase: 661014, 659013, Idh. Alternatively: Isocitrate + NADP+ <=> 2-Oxoglutarate + CO2 + NADPH + H+ (R00267, EC 1.1.1.42). Catalysed by isocitrate dehydrogenase: 661014, 659013, Idh. Alternatively: Isocitrate + NAD+ <=> 2-Oxoglutarate + CO2 + NADH + H+ (R00709, EC 1.1.1.41). Catalysed by isocitrate dehydrogenase (NAD+): 657626, Idh3a (658559), Idh3b (662783), 662903.
4. 2-Oxoglutarate + Enzyme N6-(lipoyl)lysine => [Dihydrolipoyllysine-residue succinyltransferase] S-succinyldihydrolipoyllysine. 2-Oxoglutarate + Thiamin diphosphate <=> 3-Carboxy-1-hydroxypropyl-ThPP + CO2 (R00621, EC 1.2.4.2). Catalysed by 2-oxoglutarate dehydrogenase E1 component: 663572, 662219. Then: 3-Carboxy-1-hydroxypropyl-ThPP + Enzyme N6-(lipoyl)lysine <=> [Dihydrolipoyllysine-residue succinyltransferase] S-succinyldihydrolipoyllysine + Thiamin diphosphate (R03316, EC 1.2.4.2). Catalysed by 2-oxoglutarate dehydrogenase E1 component: 663572, 662219. Alternatively: 2-Oxoglutarate + Enzyme N6-(lipoyl)lysine <=> [Dihydrolipoyllysine-residue succinyltransferase] S-succinyldihydrolipoyllysine + CO2 (R01700, EC 1.2.4.2). Catalysed by 2-oxoglutarate dehydrogenase E1 component: 663572, 662219.
5. [Dihydrolipoyllysine-residue succinyltransferase] S-succinyldihydrolipoyllysine <=> Succinyl-CoA + Enzyme N6-(dihydrolipoyl)lysine. Succinyl-CoA + Enzyme N6-(dihydrolipoyl)lysine <=> CoA + [Dihydrolipoyllysine-residue succinyltransferase] S-succinyldihydrolipoyllysine (R02570, EC 2.3.1.61). Catalysed by 2-oxoglutarate dehydrogenase E2 component (dihydrolipoamide succinyltransferase): 659954.
6. Enzyme N6-(dihydrolipoyl)lysine <=> Enzyme N6-(lipoyl)lysine. Enzyme N6-(dihydrolipoyl)lysine + NAD+ <=> Enzyme N6-(lipoyl)lysine + NADH + H+ (R07618, EC 1.8.1.4). Catalysed by dihydrolipoyl dehydrogenase: dld (657528).
7. Succinyl-CoA <=> Succinate. GTP + Succinate + CoA <=> GDP + Orthophosphate + Succinyl-CoA (R00432, EC 6.2.1.4). Catalysed by succinyl-CoA synthetase alpha subunit: Scsalpha1 (660087); succinyl-CoA synthetase beta subunit: ScsbetaG (661403), ScsbetaA (659315). Alternatively: ITP + Succinate + CoA <=> IDP + Orthophosphate + Succinyl-CoA (R00727, EC 6.2.1.4). Catalysed by succinyl-CoA synthetase alpha subunit: Scsalpha1; succinyl-CoA synthetase beta subunit: ScsbetaG, ScsbetaA.
8. Succinate <=> Fumarate. Quinone + Succinate <=> Hydroquinone + Fumarate (R02164, EC 1.3.5.1). Catalysed by succinate dehydrogenase (ubiquinone) flavoprotein subunit: 664239, 657039; succinate dehydrogenase (ubiquinone) iron-sulfur subunit: 663097, SdhB (658066); succinate dehydrogenase (ubiquinone) cytochrome b560 subunit: 661195, 661139; succinate dehydrogenase (ubiquinone) membrane anchor subunit: SdhD (660493).
9. Fumarate <=> (S)-Malate. (S)-Malate <=> Fumarate + H2O (R01082, EC 4.2.1.2). Catalysed by fumarate hydratase, class II: 655448.
10. (S)-Malate <=> Oxaloacetate. (S)-Malate + NAD+ <=> Oxaloacetate + NADH + H+ (R00342, EC 1.1.1.37). Catalysed by malate dehydrogenase: Mdh1 (664447); malate dehydrogenase: 657644, Mdh2 (662339), 660071, 663426.

Pyruvate oxidation, pyruvate => acetyl-CoA (module M00307, complete in this genome)
1. Pyruvate + Thiamin diphosphate => 2-(alpha-Hydroxyethyl)thiamine diphosphate. Pyruvate + Thiamin diphosphate <=> 2-(alpha-Hydroxyethyl)thiamine diphosphate + CO2 (R00014, EC 1.2.4.1). Catalysed by pyruvate dehydrogenase E1 component subunit alpha: 663379, 655038; pyruvate dehydrogenase E1 component subunit beta: Pdhb (658707).
2. 2-(alpha-Hydroxyethyl)thiamine diphosphate + Enzyme N6-(lipoyl)lysine <=> [Dihydrolipoyllysine-residue acetyltransferase] S-acetyldihydrolipoyllysine + Thiamin diphosphate (R03270, EC 1.2.4.1). Catalysed by pyruvate dehydrogenase E1 component subunit alpha: 663379, 655038; pyruvate dehydrogenase E1 component subunit beta: Pdhb.
3. [Dihydrolipoyllysine-residue acetyltransferase] S-acetyldihydrolipoyllysine <=> Acetyl-CoA + Enzyme N6-(dihydrolipoyl)lysine. Acetyl-CoA + Enzyme N6-(dihydrolipoyl)lysine <=> CoA + [Dihydrolipoyllysine-residue acetyltransferase] S-acetyldihydrolipoyllysine (R02569, EC 2.3.1.12). Catalysed by pyruvate dehydrogenase E2 component (dihydrolipoyllysine-residue acetyltransferase): muc (662559).
- Alternative to steps 1-3: Pyruvate => Acetyl-CoA. Pyruvate + CoA + NAD+ <=> Acetyl-CoA + CO2 + NADH + H+ (R00209, EC 1.2.1.104). Catalysed by pyruvate dehydrogenase E1 component subunit alpha: 663379, 655038; pyruvate dehydrogenase E1 component subunit beta: Pdhb; dihydrolipoyl dehydrogenase: dld; pyruvate dehydrogenase E2 component (dihydrolipoyllysine-residue acetyltransferase): muc.
4. Enzyme N6-(dihydrolipoyl)lysine <=> Enzyme N6-(lipoyl)lysine. Reaction R07618 (dld), as in step 6 of module M00009.

Further reactions
- Acetyl-CoA + Oxaloacetate <=> Citrate. ATP + Citrate + CoA <=> ADP + Orthophosphate + Acetyl-CoA + Oxaloacetate (R00352, EC 2.3.3.8). Catalysed by ATP citrate (pro-S)-lyase: ATPCL (656728).
- Oxaloacetate => Phosphoenolpyruvate. GTP + Oxaloacetate <=> GDP + Phosphoenolpyruvate + CO2 (R00431, EC 4.1.1.32). Catalysed by phosphoenolpyruvate carboxykinase (GTP): 661705.
- Oxaloacetate => Phosphoenolpyruvate. ITP + Oxaloacetate <=> IDP + Phosphoenolpyruvate + CO2 (R00726, EC 4.1.1.32). Catalysed by phosphoenolpyruvate carboxykinase (GTP): 661705.
- Pyruvate => Oxaloacetate. ATP + Pyruvate + HCO3- <=> ADP + Orthophosphate + Oxaloacetate (R00344, EC 6.4.1.1). Catalysed by pyruvate carboxylase: 662701.

Modules complete in this genome
- Citrate cycle, first carbon oxidation, oxaloacetate => 2-oxoglutarate (M00010)
- Citrate cycle, second carbon oxidation, 2-oxoglutarate => oxaloacetate (M00011)
- Gluconeogenesis, oxaloacetate => fructose-6P (M00003)
- Citrate cycle (TCA cycle, Krebs cycle) (M00009)
- Pyruvate oxidation, pyruvate => acetyl-CoA (M00307)
